Capsule polysaccharide biosynthesis in Enterococcus phoeniculicola ATCC BAA-412

Class: Capsule biogenesis. Proteins placed by automatic annotation (unreviewed entries).

Member: non-specific protein-tyrosine kinase (EC 2.7.10.2). Genes: UC3_01209 (R3TUM9)
  L-tyrosyl-[protein] + ATP = O-phospho-L-tyrosyl-[protein] + ADP + H(+) [RHEA:10596]
